Folate Metabolism in cyanobacterium PCC 7702
Subsystem of EMBL GEMs cyanobacterium PCC 7702, a genome-scale metabolic model of cyanobacterium PCC 7702. It holds 11 reactions and 10 genes.
The model file names no subsystems; reactions are grouped by the subsystem or pathway that their identifiers have in BiGG, VMH, KEGG or MetaCyc, so a group may be only a fragment of its pathway.

reaction | equation | compartment | EC | gene rule | PMID
GCALDD: Glycolaldehyde dehydrogenase | Glycolaldehyde + H2O + NAD+ → Glycolate + 2 H+ + NADH | cytosol | 1.2.1.21 | WP_017321468.1 | -
GLYCL: Glycine Cleavage System | Glycine + NAD+ + 5,6,7,8-Tetrahydrofolate → CO2 + 5,10-Methylenetetrahydrofolate + NADH + Ammonium | cytosol | 2.1.2.10 | WP_017320159.1 and WP_017320160.1 and WP_017320161.1 and WP_017321757.1 | -
MTHFD: Methylenetetrahydrofolate dehydrogenase (NADP) | 5,10-Methylenetetrahydrofolate + NADP+ ⇌ 5,10-Methenyltetrahydrofolate + NADPH | cytosol | 1.5.1.5 | WP_017323614.1 | -
MTHFC: Methenyltetrahydrofolate cyclohydrolase | H2O + 5,10-Methenyltetrahydrofolate ⇌ 10-Formyltetrahydrofolate + H+ | cytosol | 3.5.4.9 | WP_017323614.1 | -
THFAT: Tetrahydrofolate aminomethyltransferase | H2O + 5,10-Methenyltetrahydrofolate → 5-Formyltetrahydrofolate + H+ | cytosol | 2.1.2.10 | - | -
FOMETRi: Aminomethyltransferase | 5-Formyltetrahydrofolate + H+ → H2O + 5,10-Methenyltetrahydrofolate | cytosol | 2.1.2.10 | WP_017320161.1 or WP_017321692.1 | -
FTHFCL: 5 formethyltetrahydrofolate cyclo ligase | 5-Formyltetrahydrofolate + ATP → ADP + 5,10-Methenyltetrahydrofolate + Phosphate | cytosol | 6.3.3.2 | WP_017321692.1 | -
MTHFD2i: Methylenetetrahydrofolate dehydrogenase  NAD | 5,10-Methylenetetrahydrofolate + NAD+ → 5,10-Methenyltetrahydrofolate + NADH | cytosol | 1.5.1.15 | WP_017319488.1 | -
MTHFR3: 5 10 methylenetetrahydrofolatereductase  NADPH | 2 H+ + 5,10-Methylenetetrahydrofolate + NADPH → 5-Methyltetrahydrofolate + NADP+ | cytosol | 1.5.1.20 | WP_017323072.1 | -
HPPK: 2-amino-4-hydroxy-6-hydroxymethyldihydropteridine diphosphokinase | ATP + 2 Amino 4 hydroxy 6 hydroxymethyl 7 8 dihydropteridine → AMP + H+ + 2 Amino 4 hydroxy 6 hydroxymethyl 7 8 dihydropteridine diphosphate | cytosol | - | WP_038315714.1 | -
FOLD3: Dihydropteroate synthase | 4-Aminobenzoate + 2 Amino 4 hydroxy 6 hydroxymethyl 7 8 dihydropteridine diphosphate → Dihydropteroate + Diphosphate | cytosol | 2.5.1.15 | WP_038315714.1 | -